Butanoate metabolism - Spirosoma aureum
KEGG pathway spib00650
Organism: Spirosoma aureum (Prokaryotes > Bacteria > Bacteroidota > Spirosoma)
Derived from the reference map by orthology, which does not show that the pathway is active here.
Class: Metabolism > Carbohydrate metabolism

Reactions:
  Acetyl-CoA <=> Acetoacetyl-CoA. 2 Acetyl-CoA <=> CoA + Acetoacetyl-CoA (R00238, EC 2.3.1.9). Catalysed by acetyl-CoA C-acetyltransferase: G8759_31540, G8759_34375.
  (S)-3-Hydroxy-3-methylglutaryl-CoA => Acetoacetate + Acetyl-CoA. (S)-3-Hydroxy-3-methylglutaryl-CoA <=> Acetyl-CoA + Acetoacetate (R01360, EC 4.1.3.4). Catalysed by hydroxymethylglutaryl-CoA lyase: G8759_07585.
  Succinate semialdehyde => Succinate. Succinate semialdehyde + NAD+ + H2O <=> Succinate + NADH + H+ (R00713, EC 1.2.1.16). Catalysed by succinate-semialdehyde dehydrogenase / glutarate-semialdehyde dehydrogenase: G8759_33570, G8759_20960.
  Succinate semialdehyde => Succinate. Succinate semialdehyde + NADP+ + H2O <=> Succinate + NADPH + H+ (R00714, EC 1.2.1.16, 1.2.1.79). Catalysed by succinate-semialdehyde dehydrogenase / glutarate-semialdehyde dehydrogenase: G8759_33570, G8759_20960.
  Acetoacetate => Acetoacetyl-CoA. ATP + Acetoacetate + CoA <=> AMP + Diphosphate + Acetoacetyl-CoA (R01357, EC 6.2.1.16). Catalysed by acetoacetyl-CoA synthetase: G8759_33510.
  Succinate <=> Fumarate. Quinone + Succinate <=> Hydroquinone + Fumarate (R02164, EC 1.3.5.1). Catalysed by succinate dehydrogenase flavoprotein subunit: G8759_35210; succinate dehydrogenase iron-sulfur subunit: G8759_35205; succinate dehydrogenase cytochrome b subunit: G8759_35215, G8759_21595.
  Pyruvate => (S)-2-Acetolactate. (S)-2-Acetolactate + CO2 <=> 2 Pyruvate (R00226, EC 2.2.1.6). Catalysed by acetolactate synthase I/II/III large subunit: ilvB (G8759_02665); acetolactate synthase I/III small subunit: ilvN (G8759_02660).
  (R)-Acetoin <=> (R,R)-Butane-2,3-diol. (R,R)-Butane-2,3-diol + NAD+ <=> (R)-Acetoin + NADH + H+ (R02946, EC 1.1.1.4). Catalysed by (R,R)-butanediol dehydrogenase / meso-butanediol dehydrogenase / diacetyl reductase: G8759_08730.
  Diacetyl => (R)-Acetoin. (R)-Acetoin + NAD+ <=> Diacetyl + NADH + H+ (R02855, EC 1.1.1.303). Catalysed by (R,R)-butanediol dehydrogenase / meso-butanediol dehydrogenase / diacetyl reductase: G8759_08730.
  Butanoyl-CoA => Crotonoyl-CoA. Butanoyl-CoA + FAD <=> FADH2 + Crotonoyl-CoA (R01175, EC 1.3.8.1). Catalysed by butyryl-CoA dehydrogenase: G8759_08035.
  Crotonoyl-CoA <=> (S)-3-Hydroxybutanoyl-CoA. (S)-3-Hydroxybutanoyl-CoA <=> Crotonoyl-CoA + H2O (R03026, EC 4.2.1.17). Catalysed by 3-hydroxyacyl-CoA dehydrogenase / enoyl-CoA hydratase / 3-hydroxybutyryl-CoA epimerase: G8759_34390.
  (S)-3-Hydroxybutanoyl-CoA <=> Acetoacetyl-CoA. (S)-3-Hydroxybutanoyl-CoA + NAD+ <=> Acetoacetyl-CoA + NADH + H+ (R01975, EC 1.1.1.35). Catalysed by 3-hydroxyacyl-CoA dehydrogenase / enoyl-CoA hydratase / 3-hydroxybutyryl-CoA epimerase: G8759_34390; 3-hydroxyacyl-CoA dehydrogenase: G8759_04715.
  (S)-3-Hydroxybutanoyl-CoA <=> Acetoacetyl-CoA. (S)-3-Hydroxybutanoyl-CoA + NADP+ <=> Acetoacetyl-CoA + NADPH + H+ (R01976, EC 1.1.1.157). Catalysed by 3-hydroxybutyryl-CoA dehydrogenase: G8759_01280.
  (S)-3-Hydroxybutanoyl-CoA <=> (R)-3-Hydroxybutanoyl-CoA (R03276, EC 5.1.2.3). Catalysed by 3-hydroxyacyl-CoA dehydrogenase / enoyl-CoA hydratase / 3-hydroxybutyryl-CoA epimerase: G8759_34390.
  meso-2,3-Butanediol <=> (S)-Acetoin. meso-2,3-Butanediol + NAD+ <=> (S)-Acetoin + NADH + H+ (R10504, EC 1.1.1.-). Catalysed by (R,R)-butanediol dehydrogenase / meso-butanediol dehydrogenase / diacetyl reductase: G8759_08730.
